A KEGG organism pathway
Organism: Megalobrama amblycephala (Wuchang bream) (Eukaryotes > Animals > Fishes > Cypriniformes)
Projected from a reference pathway through KEGG orthologs, so not all of it need apply to this organism.

Reaction sequence 1:
(1) L-Lysine => N6-(L-1,3-Dicarboxypropyl)-L-lysine. N6-(L-1,3-Dicarboxypropyl)-L-lysine + NADP+ + H2O <=> L-Lysine + 2-Oxoglutarate + NADPH + H+ (R00716, EC 1.5.1.8). Catalysed by alpha-aminoadipic semialdehyde synthase: aass (125247135).
(2) N6-(L-1,3-Dicarboxypropyl)-L-lysine <=> L-2-Aminoadipate 6-semialdehyde. N6-(L-1,3-Dicarboxypropyl)-L-lysine + NAD+ + H2O <=> L-Glutamate + L-2-Aminoadipate 6-semialdehyde + NADH + H+ (R02313, EC 1.5.1.9). Catalysed by alpha-aminoadipic semialdehyde synthase: aass.
(3) L-2-Aminoadipate 6-semialdehyde => L-2-Aminoadipate. L-2-Aminoadipate 6-semialdehyde + NAD+ + H2O <=> L-2-Aminoadipate + NADH + H+ (R03102, EC 1.2.1.31). Catalysed by aldehyde dehydrogenase family 7 member A1: aldh7a1 (125255441). Alternatively: L-2-Aminoadipate 6-semialdehyde + NADP+ + H2O <=> L-2-Aminoadipate + NADPH + H+ (R03103, EC 1.2.1.31). Catalysed by aldehyde dehydrogenase family 7 member A1: aldh7a1.
(4) L-2-Aminoadipate <=> 2-Oxoadipate. L-2-Aminoadipate + 2-Oxoglutarate <=> 2-Oxoadipate + L-Glutamate (R01939, EC 2.6.1.39). Catalysed by kynurenine/2-aminoadipate aminotransferase: aadat (125265377).
(5) 2-Oxoadipate + Enzyme N6-(lipoyl)lysine => [Dihydrolipoyllysine-residue succinyltransferase] S-glutaryldihydrolipoyllysine. 2-Oxoadipate + Enzyme N6-(lipoyl)lysine <=> [Dihydrolipoyllysine-residue succinyltransferase] S-glutaryldihydrolipoyllysine + CO2 (R01940, EC 1.2.4.-). Catalysed by 2-oxoadipate dehydrogenase E1 component: dhtkd1 (125246798). Alternatively: 2-Oxoadipate + Thiamin diphosphate <=> 4-Carboxy-1-hydroxybutyryl-ThPP + CO2 (R13166, EC 1.2.4.-). Catalysed by 2-oxoadipate dehydrogenase E1 component: dhtkd1. Then: 4-Carboxy-1-hydroxybutyryl-ThPP + Enzyme N6-(lipoyl)lysine <=> [Dihydrolipoyllysine-residue succinyltransferase] S-glutaryldihydrolipoyllysine + Thiamin diphosphate (R13167, EC 1.2.4.-). Catalysed by 2-oxoadipate dehydrogenase E1 component: dhtkd1.
(6) [Dihydrolipoyllysine-residue succinyltransferase] S-glutaryldihydrolipoyllysine => Glutaryl-CoA. Glutaryl-CoA + Enzyme N6-(dihydrolipoyl)lysine <=> CoA + [Dihydrolipoyllysine-residue succinyltransferase] S-glutaryldihydrolipoyllysine (R02571, EC 2.3.1.61). Catalysed by 2-oxoglutarate dehydrogenase E2 component (dihydrolipoamide succinyltransferase): dlst (125268106).
* Alternative to steps 5-6: 2-Oxoadipate => Glutaryl-CoA. 2-Oxoadipate + CoA + NAD+ <=> Glutaryl-CoA + CO2 + NADH + H+ (R01933, EC 1.2.1.-). Catalysed by dihydrolipoyl dehydrogenase: dldh (125247375); 2-oxoglutarate dehydrogenase E2 component (dihydrolipoamide succinyltransferase): dlst; 2-oxoadipate dehydrogenase E1 component: dhtkd1.
(7) New starting compound: Enzyme N6-(dihydrolipoyl)lysine => Enzyme N6-(lipoyl)lysine. Enzyme N6-(dihydrolipoyl)lysine + NAD+ <=> Enzyme N6-(lipoyl)lysine + NADH + H+ (R07618, EC 1.8.1.4). Catalysed by dihydrolipoyl dehydrogenase: dldh.
(8) From the product of step 6: Glutaryl-CoA => Crotonoyl-CoA. Glutaryl-CoA + Electron-transferring flavoprotein <=> Crotonoyl-CoA + Reduced electron-transferring flavoprotein + CO2 (R02488, EC 1.3.8.6). Catalysed by glutaryl-CoA dehydrogenase: gcdhb (125266628), gcdha (125274200).
(9) Crotonoyl-CoA => (S)-3-Hydroxybutanoyl-CoA. (S)-3-Hydroxybutanoyl-CoA <=> Crotonoyl-CoA + H2O (R03026, EC 4.2.1.17). Catalysed by enoyl-CoA hydratase: echs1 (125276891); enoyl-CoA hydratase / 3-hydroxyacyl-CoA dehydrogenase / 3,2-trans-enoyl-CoA isomerase: ehhadh (125270062); enoyl-CoA hydratase / long-chain 3-hydroxyacyl-CoA dehydrogenase: hadhaa (125278517), hadhab (125269353).
(10) (S)-3-Hydroxybutanoyl-CoA <=> Acetoacetyl-CoA. (S)-3-Hydroxybutanoyl-CoA + NAD+ <=> Acetoacetyl-CoA + NADH + H+ (R01975, EC 1.1.1.35). Catalysed by 3-hydroxyacyl-CoA dehydrogenase: hadh (125271929); enoyl-CoA hydratase / 3-hydroxyacyl-CoA dehydrogenase / 3,2-trans-enoyl-CoA isomerase: ehhadh.

Further reactions:
* Acetoacetyl-CoA => Acetyl-CoA. 2 Acetyl-CoA <=> CoA + Acetoacetyl-CoA (R00238, EC 2.3.1.9). Catalysed by acetyl-CoA C-acetyltransferase: acat1 (125262266), acat2 (125278072).
* L-Pipecolate => (S)-2,3,4,5-Tetrahydropyridine-2-carboxylate. L-Pipecolate + Oxygen <=> (S)-2,3,4,5-Tetrahydropyridine-2-carboxylate + Hydrogen peroxide (R02204, EC 1.5.3.7). Catalysed by sarcosine oxidase / L-pipecolate oxidase: pipox (125248207).
* Protein lysine => Procollagen 5-hydroxy-L-lysine. Protein lysine + 2-Oxoglutarate + Oxygen <=> Procollagen 5-hydroxy-L-lysine + Succinate + CO2 (R03376, EC 1.14.11.4). Catalysed by procollagen-lysine,2-oxoglutarate 5-dioxygenase 1: plod1a (125280283); procollagen-lysine,2-oxoglutarate 5-dioxygenase 2: plod2 (125257958); lysyl hydroxylase/galactosyltransferase/glucosyltransferase: plod3 (125260123).
* Procollagen 5-hydroxy-L-lysine => 5-(D-Galactosyloxy)-L-lysine-procollagen. UDP-alpha-D-galactose + Procollagen 5-hydroxy-L-lysine <=> UDP + 5-(D-Galactosyloxy)-L-lysine-procollagen (R03380, EC 2.4.1.50). Catalysed by collagen beta-1,O-galactosyltransferase: colgalt1b (125271017), colgalt2b (125280236), colgalt1a (125267077), colgalt2a (125251523), cercam (125257684); lysyl hydroxylase/galactosyltransferase/glucosyltransferase: plod3.
* L-Hydroxylysine => 5-Phosphooxy-L-lysine. GTP + L-Hydroxylysine <=> GDP + 5-Phosphooxy-L-lysine (R03378, EC 2.7.1.81). Catalysed by hydroxylysine kinase: hykk.2 (125254632).
* 5-Phosphooxy-L-lysine => L-2-Aminoadipate 6-semialdehyde. 5-Phosphooxy-L-lysine + H2O <=> L-2-Aminoadipate 6-semialdehyde + Ammonia + Orthophosphate (R10270, EC 4.2.3.134). Catalysed by 5-phosphonooxy-L-lysine phospho-lyase: phykpl (125249736).
* Protein lysine => Protein N6-methyl-L-lysine. Protein lysine + S-Adenosyl-L-methionine <=> Protein N6-methyl-L-lysine + S-Adenosyl-L-homocysteine (R03875, EC 2.1.1.354, 2.1.1.355, 2.1.1.356, 2.1.1.357, 2.1.1.359, 2.1.1.360, 2.1.1.361, 2.1.1.364, 2.1.1.367, 2.1.1.370, 2.1.1.371, 2.1.1.60). Catalysed by [histone H3]-lysine9 N-methyltransferase (ecotropic virus integration site 1 protein): mecom (125248870); [histone H3]-lysine4 N-trimethyltransferase ASH1L: 125244159, ash1l (125275540); [histone H3]-lysine4 N-trimethyltransferase MLL1: kmt2a (125249738); [histone H3]-lysine4 N-trimethyltransferase MLL2: kmt2d (125259813); [histone H3]-lysine4 N-trimethyltransferase MLL3: kmt2cb (125252002), kmt2ca (125257560); [histone H3]-lysine4 N-trimethyltransferase MLL5: kmt2e (125245495); [histone H3]-lysine9 N-trimethyltransferase SUV39H: suv39h1b (125279861), suv39h1a (125280489); [histone H3]-lysine9 N-trimethyltransferase EHMT: ehmt1b (125252857), ehmt1a (125266726), ehmt2 (125275908); [histone H3]-lysine4 N-trimethyltransferase SETD1: setd1ba (125262333), setd1a (125277583), setd1bb (125280089); [histone H3]-lysine36 N-trimethyltransferase: setd2 (125243135); [histone H3]-lysine36 N-dimethyltransferase NSD2: nsd2 (125276566); [histone H3]-lysine4 N-dimethyltransferase / [histone H3]-lysine27 N-dimethyltransferase: nsd3 (125259226); [histone H3]-lysine4/36 N-trimethyltransferase SMYD: smyd2b (125277722), smyd1b (125279802), smyd1a (125267856), smyd3 (125268597), smyd2a (125269080); [histone H3]-lysine79 N-trimethyltransferase: dot1l (125263799); [histone H4]-lysine20 N-methyltransferase SETD8: kmt5aa (125262448), kmt5ab (125267634); [histone H3]-lysine27 N-trimethyltransferase EZH2: ezh2 (125258300); [histone H3]-lysine4 N-methyltransferase: setd7 (125258654); [histone H3]-lysine9 N-trimethyltransferase PRDM2: prdm2a (125279790), prdm2b (125256260); [histone H3]-lysine36 N-dimethyltransferase SETMAR: setmar (125257094); [histone H3]-lysine4 N-trimethyltransferase MLL4: 125248738, kmt2ba (125275959); [histone H3]-lysine36 N-dimethyltransferase NSD1: nsd1a (125258751), nsd1b (125253369); [histone H3]-lysine27 N-trimethyltransferase EZH1: ezh1 (125271852); [histone H3]-lysine9 N-trimethyltransferase SETDB2: setdb2 (125273173); calmodulin-lysine N-methyltransferase: camkmt (125276769); [histone H4]-lysine20 N-methyltransferase PRDM6: prdm6 (125280692); [histone H3]-lysine4 N-trimethyltransferase PRDM7/9: prdm9 (125255153); [histone H3]-lysine9 N-methyltransferase: prdm16 (125280292).
* Protein N6-methyl-L-lysine => Protein N6,N6-dimethyl-L-lysine. S-Adenosyl-L-methionine + Protein N6-methyl-L-lysine <=> S-Adenosyl-L-homocysteine + Protein N6,N6-dimethyl-L-lysine (R04866, EC 2.1.1.354, 2.1.1.355, 2.1.1.356, 2.1.1.357, 2.1.1.359, 2.1.1.360, 2.1.1.362, 2.1.1.370, 2.1.1.371, 2.1.1.60). Catalysed by [histone H3]-lysine4 N-trimethyltransferase ASH1L: 125244159, ash1l; [histone H3]-lysine4 N-trimethyltransferase MLL1: kmt2a; [histone H3]-lysine4 N-trimethyltransferase MLL2: kmt2d; [histone H3]-lysine4 N-trimethyltransferase MLL3: kmt2cb, kmt2ca; [histone H3]-lysine4 N-trimethyltransferase MLL5: kmt2e; [histone H3]-lysine9 N-trimethyltransferase SUV39H: suv39h1b, suv39h1a; [histone H3]-lysine9 N-trimethyltransferase EHMT: ehmt1b, ehmt1a, ehmt2; [histone H3]-lysine4 N-trimethyltransferase SETD1: setd1ba, setd1a, setd1bb; [histone H3]-lysine36 N-trimethyltransferase: setd2; [histone H3]-lysine36 N-dimethyltransferase NSD2: nsd2; [histone H3]-lysine4 N-dimethyltransferase / [histone H3]-lysine27 N-dimethyltransferase: nsd3; [histone H3]-lysine4/36 N-trimethyltransferase SMYD: smyd2b, smyd1b, smyd1a, smyd3, smyd2a; [histone H3]-lysine79 N-trimethyltransferase: dot1l; [histone H4]-N-methyl-L-lysine20 N-methyltransferase: kmt5b (125254463); [histone H3]-lysine27 N-trimethyltransferase EZH2: ezh2; [histone H3]-lysine9 N-trimethyltransferase PRDM2: prdm2a, prdm2b; [histone H3]-lysine36 N-dimethyltransferase SETMAR: setmar; [histone H3]-lysine4 N-trimethyltransferase MLL4: 125248738, kmt2ba; [histone H3]-lysine36 N-dimethyltransferase NSD1: nsd1a, nsd1b; [histone H3]-lysine27 N-trimethyltransferase EZH1: ezh1; [histone H3]-lysine9 N-trimethyltransferase SETDB2: setdb2; calmodulin-lysine N-methyltransferase: camkmt; [histone H3]-lysine4 N-trimethyltransferase PRDM7/9: prdm9.
* Protein N6,N6-dimethyl-L-lysine => Protein N6,N6,N6-trimethyl-L-lysine. S-Adenosyl-L-methionine + Protein N6,N6-dimethyl-L-lysine <=> S-Adenosyl-L-homocysteine + Protein N6,N6,N6-trimethyl-L-lysine (R04867, EC 2.1.1.354, 2.1.1.355, 2.1.1.356, 2.1.1.359, 2.1.1.360, 2.1.1.366, 2.1.1.60). Catalysed by [histone H3]-lysine4 N-trimethyltransferase ASH1L: 125244159, ash1l; [histone H3]-lysine4 N-trimethyltransferase MLL1: kmt2a; [histone H3]-lysine4 N-trimethyltransferase MLL2: kmt2d; [histone H3]-lysine4 N-trimethyltransferase MLL3: kmt2cb, kmt2ca; [histone H3]-lysine4 N-trimethyltransferase MLL5: kmt2e; [histone H3]-lysine9 N-trimethyltransferase SUV39H: suv39h1b, suv39h1a; [histone H3]-lysine9 N-trimethyltransferase EHMT: ehmt1b, ehmt1a, ehmt2; [histone H3]-N6,N6-dimethyl-lysine9 N-methyltransferase: setdb1b (125243644), setdb1a (125275542); [histone H3]-lysine4 N-trimethyltransferase SETD1: setd1ba, setd1a, setd1bb; [histone H3]-lysine36 N-trimethyltransferase: setd2; [histone H3]-lysine36 N-dimethyltransferase NSD2: nsd2; [histone H3]-lysine4 N-dimethyltransferase / [histone H3]-lysine27 N-dimethyltransferase: nsd3; [histone H3]-lysine4/36 N-trimethyltransferase SMYD: smyd2b, smyd1b, smyd1a, smyd3, smyd2a; [histone H3]-lysine79 N-trimethyltransferase: dot1l; [histone H3]-lysine27 N-trimethyltransferase EZH2: ezh2; [histone H3]-lysine9 N-trimethyltransferase PRDM2: prdm2a, prdm2b; [histone H3]-lysine4 N-trimethyltransferase MLL4: 125248738, kmt2ba; [histone H3]-lysine36 N-dimethyltransferase NSD1: nsd1a, nsd1b; [histone H3]-lysine27 N-trimethyltransferase EZH1: ezh1; [histone H3]-lysine9 N-trimethyltransferase SETDB2: setdb2; calmodulin-lysine N-methyltransferase: camkmt; [histone H3]-lysine4 N-trimethyltransferase PRDM7/9: prdm9.
* N6,N6,N6-Trimethyl-L-lysine => (3S)-3-Hydroxy-N6,N6,N6-trimethyl-L-lysine. N6,N6,N6-Trimethyl-L-lysine + 2-Oxoglutarate + Oxygen <=> (3S)-3-Hydroxy-N6,N6,N6-trimethyl-L-lysine + Succinate + CO2 (R03451, EC 1.14.11.8). Catalysed by trimethyllysine dioxygenase: tmlhe (125253036).
* 4-Trimethylammoniobutanal => 4-Trimethylammoniobutanoate. 4-Trimethylammoniobutanal + NAD+ + H2O <=> 4-Trimethylammoniobutanoate + NADH + H+ (R03283, EC 1.2.1.3, 1.2.1.47). Catalysed by aldehyde dehydrogenase (NAD+): aldh3a2b (125252141), aldh3a1 (125248925), aldh3a2a (125248926), 125267625, aldh16a1 (125276908); aldehyde dehydrogenase family 9 member A1: aldh9a1a.1 (125279352), aldh9a1b (125250605); aldehyde dehydrogenase family 7 member A1: aldh7a1.
* 4-Trimethylammoniobutanoate => Carnitine. 4-Trimethylammoniobutanoate + 2-Oxoglutarate + Oxygen <=> Carnitine + Succinate + CO2 (R02397, EC 1.14.11.1). Catalysed by gamma-butyrobetaine dioxygenase: bbox1 (125264800).

Compounds on the reference map, across all species:
Acetyl-CoA; 2-Oxoglutarate; Glycine; Succinate; L-Lysine; Thiamin diphosphate; Butanoyl-CoA; Acetoacetate; 2-Oxoadipate; Acetoacetyl-CoA; L-Pipecolate; 5-Aminopentanoate; N6-(L-1,3-Dicarboxypropyl)-L-lysine; (S)-2,3,4,5-Tetrahydropyridine-2-carboxylate; Carnitine; Glutarate; Glutaryl-CoA; D-Lysine; Crotonoyl-CoA; L-2-Aminoadipate; 5-Aminopentanamide; (R)-2-Hydroxyglutarate; (3S)-3,6-Diaminohexanoate; (S)-3-Hydroxybutanoyl-CoA; 4-Trimethylammoniobutanal; 4-Trimethylammoniobutanoate; (3S,5S)-3,5-Diaminohexanoate; Procollagen 5-hydroxy-L-lysine; (3S)-3-Hydroxy-N6,N6,N6-trimethyl-L-lysine; Cadaverine; Protein lysine; N6-Acetyl-L-lysine; 5-Acetamidopentanoate; (S)-2-Hydroxyglutarate; 6-Amino-2-oxohexanoate; 5-Oxopentanoate; 5-Phosphooxy-L-lysine; (S)-5-Amino-3-oxohexanoic acid; N6,N6,N6-Trimethyl-L-lysine; D-Lysopine; L-2-Aminoadipate 6-semialdehyde; Delta1-Piperideine-2-carboxylate; 5-(D-Galactosyloxy)-L-lysine-procollagen; (2R,5S)-2,5-Diaminohexanoate; L-3-Aminobutyryl-CoA; Protein N6-methyl-L-lysine; Protein N6,N6-dimethyl-L-lysine; Protein N6,N6,N6-trimethyl-L-lysine; 6-Acetamido-2-oxohexanoate; 2-Amino-5-oxohexanoate; [Dihydrolipoyllysine-residue succinyltransferase] S-glutaryldihydrolipoyllysine; 5-Aminopentanal; Enzyme N6-(lipoyl)lysine; Enzyme N6-(dihydrolipoyl)lysine; L-Hydroxylysine; 4-Carboxy-1-hydroxybutyryl-ThPP

This pathway is Lysine degradation - Megalobrama amblycephala (Wuchang bream).
KEGG pathway mamb00310
Class: Metabolism > Amino acid metabolism

Modules complete in this genome:
* Lysine degradation, lysine => saccharopine => acetoacetyl-CoA (M00032)

Related pathways:
* Citrate cycle (TCA cycle); Biotin metabolism
